MapMan bin: Cytoskeleton organisation > actin and tubulin folding > Prefoldin co-chaperone complex > component PFD6
Species: Arabidopsis thaliana
Database: MapMan bin assignment (PLAZA 5.0)
Identifier: 20.3.2.6
Parent bin: Cytoskeleton organisation > actin and tubulin folding > Prefoldin co-chaperone complex

Genes assigned to this bin (1):
- PFD6 (prefoldin 6)
